Methylamine degradation in Phytomonospora endophytica

Class: One-carbon metabolism. Proteins placed by automatic annotation (unreviewed entries).

Other members. Genes: HNR73_000897 (A0A841FM73)
